Phosphatidylserine biosynthesis in Fregetta grallaria

Class: Phospholipid metabolism. Proteins placed by automatic annotation (unreviewed entries).

Member: L-serine-phosphatidylethanolamine phosphatidyltransferase (EC 2.7.8.29). Genes: Ptdss1 (FREGRA_R07584, A0A7L3YD75)
  a 1,2-diacyl-sn-glycero-3-phosphoethanolamine + L-serine = a 1,2-diacyl-sn-glycero-3-phospho-L-serine + ethanolamine [RHEA:27606]
  a 1,2-diacyl-sn-glycero-3-phosphocholine + L-serine = a 1,2-diacyl-sn-glycero-3-phospho-L-serine + choline [RHEA:45088]
